Organism: Paenibacillus durus. Proteins placed by automatic annotation (unreviewed entries).

Sub-pathway: protein N(6)-(lipoyl)lysine from octanoyl-[acyl-carrier-protein]
Step 1 of 2: lipoyl(octanoyl) transferase (EC 2.3.1.181). Genes: lipB (PDUR_17945, A0A089HS67)
  octanoyl-[ACP] + L-lysyl-[protein] = N(6)-octanoyl-L-lysyl-[protein] + holo-[ACP] + H(+) [RHEA:17665]

Pathway: protein lipoylation via endogenous pathway (protein modification) in Paenibacillus durus.
